MapMan bin: Protein modification > phosphorylation > TKL protein kinase superfamily > protein kinase (LRR-III)
Species: Salvia bowleyana
Database: MapMan bin assignment (PLAZA 5.0)
Identifier: 18.4.1.3
Parent bin: Protein modification > phosphorylation > TKL protein kinase superfamily

Genes assigned to this bin (45):
- SalBow8G5009
- SalBow8G4078
- SalBow4G0424
- SalBow2G3607
- SalBow7G4154
- SalBow1G7847
- SalBow6G4095
- SalBow6G4938
- SalBow1G0713
- SalBow5G5041
- SalBow5G1691
- SalBow5G2494
- SalBow5G2131
- SalBow6G5317
- SalBow5G1434
- SalBow8G1648
- SalBow2G1801
- SalBow6G2743
- SalBow5G0832
- SalBow2G3620
- SalBow4G0932
- SalBow8G0623
- SalBow8G4516
- SalBow8G3462
- SalBow4G0354
- SalBow5G0300
- SalBow2G1325
- SalBow6G5033
- SalBow6G2751
- SalBow8G3770
- SalBow1G0897
- SalBow8G4292
- SalBow5G3499
- SalBow5G5003
- SalBow6G5242
- SalBow5G4690
- SalBow3G2495
- SalBow5G1695
- SalBow7G1659
- SalBow3G2048
- SalBow5G1793
- SalBow5G0461
- SalBow2G3311
- SalBow6G3765
- SalBow3G0138
